D-ribose degradation in Aspergillus bertholletiae

Class: Carbohydrate metabolism. Proteins placed by automatic annotation (unreviewed entries).

Sub-pathway: D-ribose 5-phosphate from beta-D-ribopyranose
Step 2 of 2: ribokinase (EC 2.7.1.15). Genes: BDV26DRAFT_192277 (A0A5N7B977), BDV26DRAFT_258774 (A0A5N7BDH6)
  D-ribose + ATP = D-ribose 5-phosphate + ADP + H(+) [RHEA:13697]
